EMBL GEMs Prochlorococcus marinus str AS9601: Oxidative Phosphorylation
Organism: Prochlorococcus marinus str AS9601
8 reactions and 11 genes.
The model file names no subsystems; reactions are grouped by the subsystem or pathway that their identifiers have in BiGG, VMH, KEGG or MetaCyc, so a group may be only a fragment of its pathway.

- 2 H+ [cytosol] + 0.5 O2 [cytosol] + Ubiquinol-8 [cytosol] => H2O [cytosol] + Ubiquinone-8 [cytosol] + 2 H+ [periplasm]. Cytochrome oxidase bd (ubiquinol-8: 2 protons) (periplasm), no gene assigned.
- H+ + Nicotinamide adenine dinucleotide - reduced + Ubiquinone-8 => Nicotinamide adenine dinucleotide + Ubiquinol-8 in the cytosol. NADH dehydrogenase (ubiquinone-8 ), encoded by WP_011817572.1 or WP_011817946.1.
- Nicotinamide adenine dinucleotide + Nicotinamide adenine dinucleotide phosphate - reduced => Nicotinamide adenine dinucleotide - reduced + Nicotinamide adenine dinucleotide phosphate in the cytosol. NAD transhydrogenase (EC 1.6.1.3), encoded by (WP_011818745.1 and WP_011818747.1) or (WP_011818745.1 and WP_011818746.1 and WP_011818747.1).
- Nicotinamide adenine dinucleotide - reduced [cytosol] + Nicotinamide adenine dinucleotide phosphate [cytosol] + 2 H+ [extracellular space] => 2 H+ [cytosol] + Nicotinamide adenine dinucleotide [cytosol] + Nicotinamide adenine dinucleotide phosphate - reduced [cytosol]. NAD(P) transhydrogenase (EC 1.6.1.1), encoded by WP_011818745.1 and WP_011818747.1.
- Nicotinamide adenine dinucleotide - reduced [cytosol] + Nicotinamide adenine dinucleotide phosphate [cytosol] + 2 H+ [periplasm] => 2 H+ [cytosol] + Nicotinamide adenine dinucleotide [cytosol] + Nicotinamide adenine dinucleotide phosphate - reduced [cytosol]. NAD(P) transhydrogenase (periplasm) (EC 1.6.1.1), encoded by WP_011818745.1 and WP_011818747.1.
- H+ + Nicotinamide adenine dinucleotide phosphate - reduced + Oxidized thioredoxin => Nicotinamide adenine dinucleotide phosphate + Reduced thioredoxin in the cytosol. Thioredoxin reductase (NADPH) (EC 1.8.1.9), encoded by WP_011817703.1 or WP_011818750.1 or WP_011818987.1.
- 2 H+ [cytosol] + Plastoquinol [periplasm] + 2 Ferricytochrome c6 [periplasm] => 4 H+ [periplasm] + Plastoquinone [periplasm] + 2 Ferrocytochrome c6 [periplasm]. Cytochrome b6/f complex periplasm, no gene assigned.
- 4 H+ [cytosol] + 0.5 O2 [periplasm] + 2 Ferrocytochrome c6 [periplasm] => 2 H+ [periplasm] + H2O [periplasm] + 2 Ferricytochrome c6 [periplasm]. Cytochrome c oxidase, synechocystis (2 protons), encoded by WP_011817955.1 and WP_011817956.1 and WP_011817957.1.